Glycine biosynthesis in Thermococcus siculi

Class: Amino-acid biosynthesis. Proteins placed by automatic annotation (unreviewed entries).

Other members. Genes: glyA (A3L11_09035, A0A2Z2MP10)
